CTP biosynthesis via de novo pathway in Macaca fascicularis

Class: Pyrimidine metabolism. Proteins placed by automatic annotation (unreviewed entries).

Sub-pathway: CTP from UDP
Step 2 of 2: CTP synthase (glutamine hydrolyzing) (EC 6.3.4.2). Genes: ENSMFAG00000039379.2 (G7NUE2), ENSMFAG00000009688.2 (G7Q2A8)
  UTP + L-glutamine + ATP + H2O = CTP + L-glutamate + ADP + phosphate + 2 H(+) [RHEA:26426]
